Organism: Solanum tuberosum
Source: PlantRegMap (part 2 of 2)
Method: promoter scan with the factor's binding motif, no further support

Genes with the motif in their promoter, continued:
PGSC0003DMG400032226, PGSC0003DMG400041771, PGSC0003DMG400010828, PGSC0003DMG400045150, PGSC0003DMG400006247, PGSC0003DMG400019224, PGSC0003DMG400040669, PGSC0003DMG400004961, PGSC0003DMG400010344, PGSC0003DMG400012860, PGSC0003DMG400027790, PGSC0003DMG400009103, PGSC0003DMG400012154, PGSC0003DMG400004416, PGSC0003DMG400042085, PGSC0003DMG400026065, PGSC0003DMG400038657, PGSC0003DMG400015075, PGSC0003DMG400016143, PGSC0003DMG400018498, PGSC0003DMG400002924, PGSC0003DMG400013440, PGSC0003DMG400034396, PGSC0003DMG400008211, PGSC0003DMG400030777,
PGSC0003DMG400027319, PGSC0003DMG400027841, PGSC0003DMG400028112, PGSC0003DMG400039617, PGSC0003DMG400029673, PGSC0003DMG400010234, PGSC0003DMG400046072, PGSC0003DMG400011381, PGSC0003DMG400014951, PGSC0003DMG400010193, PGSC0003DMG400012955, PGSC0003DMG400020545, PGSC0003DMG400027473, PGSC0003DMG400011419, PGSC0003DMG400012630, PGSC0003DMG400039786, PGSC0003DMG400043843, PGSC0003DMG400021155, PGSC0003DMG400014641, PGSC0003DMG400036643, PGSC0003DMG400025924, PGSC0003DMG400026864, PGSC0003DMG400013712, PGSC0003DMG400044549, PGSC0003DMG400007035,
PGSC0003DMG400001085, PGSC0003DMG400041897, PGSC0003DMG400002330, PGSC0003DMG400012852, PGSC0003DMG400015474, PGSC0003DMG400042121, PGSC0003DMG402010614, PGSC0003DMG400000133, PGSC0003DMG400027797, PGSC0003DMG400026196, PGSC0003DMG400025413, PGSC0003DMG400013021, PGSC0003DMG400020340, PGSC0003DMG400022546, PGSC0003DMG400032146, PGSC0003DMG400045567, PGSC0003DMG401024038, PGSC0003DMG400043975, PGSC0003DMG400004458, PGSC0003DMG400005055, PGSC0003DMG400004998, PGSC0003DMG400008141, PGSC0003DMG400012457, PGSC0003DMG400028134, PGSC0003DMG400031431,
PGSC0003DMG400013872, PGSC0003DMG400009504, PGSC0003DMG400000255, PGSC0003DMG400035384, PGSC0003DMG400026717, PGSC0003DMG402025908, PGSC0003DMG400026305, PGSC0003DMG400041200, PGSC0003DMG400039877, PGSC0003DMG400013089, PGSC0003DMG400041744, PGSC0003DMG400029606, PGSC0003DMG400001406, PGSC0003DMG400009164, PGSC0003DMG400046594, PGSC0003DMG400007645, PGSC0003DMG400010716, PGSC0003DMG400037499, PGSC0003DMG400021826, PGSC0003DMG400045884, PGSC0003DMG400047015, PGSC0003DMG400004124, PGSC0003DMG400035072, PGSC0003DMG400024945, PGSC0003DMG400012448,
PGSC0003DMG400037668, PGSC0003DMG400035000, PGSC0003DMG400040898, PGSC0003DMG400015543, PGSC0003DMG400005609, PGSC0003DMG400021798, PGSC0003DMG400039999, PGSC0003DMG402014805, PGSC0003DMG400038551, PGSC0003DMG400045231, PGSC0003DMG400025997, PGSC0003DMG400039850, PGSC0003DMG400017563, PGSC0003DMG400000331, PGSC0003DMG403025788, PGSC0003DMG400015612, PGSC0003DMG400020580, PGSC0003DMG402024871, PGSC0003DMG400043928, PGSC0003DMG400012910, PGSC0003DMG400017879, PGSC0003DMG400021169, PGSC0003DMG400013070, PGSC0003DMG400046489, PGSC0003DMG400019594,
PGSC0003DMG400037144, PGSC0003DMG400013011, PGSC0003DMG400017854, PGSC0003DMG400025890, PGSC0003DMG400030273, PGSC0003DMG400018840, PGSC0003DMG400045583, PGSC0003DMG400039322, PGSC0003DMG400012281, RBCS, PGSC0003DMG400000922, PGSC0003DMG400041732, PGSC0003DMG400044983, PGSC0003DMG402004902, PGSC0003DMG400041400, PGSC0003DMG400026111, PGSC0003DMG400007181, PGSC0003DMG400013140, PGSC0003DMG400005492, PGSC0003DMG400041495, PGSC0003DMG400006592, PGSC0003DMG400045853, PGSC0003DMG400001860, PGSC0003DMG400001733, PGSC0003DMG402002917,
PGSC0003DMG400046897, PGSC0003DMG400043044, PGSC0003DMG400026527, PGSC0003DMG400019337, PGSC0003DMG400041164, PGSC0003DMG400047284, PGSC0003DMG400010319, PGSC0003DMG400007190, PGSC0003DMG400021964, PGSC0003DMG400044248, PGSC0003DMG400023366, PGSC0003DMG401029598, PGSC0003DMG400039096, PGSC0003DMG400037793, PGSC0003DMG401030323, PGSC0003DMG400004628, PGSC0003DMG400012138, PGSC0003DMG400010913, PGSC0003DMG400000581, PGSC0003DMG400023609, PGSC0003DMG400025469, PGSC0003DMG400035053, PGSC0003DMG401002421, PGSC0003DMG400030530, PGSC0003DMG400008403,
PGSC0003DMG400040108, PGSC0003DMG400002581, PGSC0003DMG400018236, PGSC0003DMG400034951, PGSC0003DMG400037029, PGSC0003DMG400009114, PGSC0003DMG401024284, PGSC0003DMG400033872, PGSC0003DMG400017271, PGSC0003DMG400008220, PGSC0003DMG400000457, PGSC0003DMG400020087, PGSC0003DMG400004000, PGSC0003DMG400026345, PGSC0003DMG400041098, PGSC0003DMG400041452, PGSC0003DMG401012192, PGSC0003DMG400016893, PGSC0003DMG400025928, PGSC0003DMG400028949, PGSC0003DMG400040424, PGSC0003DMG400025169, PGSC0003DMG400034976, PGSC0003DMG400031825, PGSC0003DMG400002381,
PGSC0003DMG400045246, PGSC0003DMG400042523, PGSC0003DMG402021510, PGSC0003DMG400017351, PGSC0003DMG400046822, PGSC0003DMG400015190, PGSC0003DMG400004393, PGSC0003DMG400025666, PGSC0003DMG400043881, PGSC0003DMG400000856, PGSC0003DMG400006395, PGSC0003DMG400040574, PGSC0003DMG400012480, PGSC0003DMG400027723, PGSC0003DMG400036916, PGSC0003DMG400016805, PGSC0003DMG400039014, PGSC0003DMG400038552, PGSC0003DMG400000256, PGSC0003DMG400038994, PGSC0003DMG400011107, PGSC0003DMG400009382, PGSC0003DMG400041118, PGSC0003DMG400011973, PGSC0003DMG400023114,
PGSC0003DMG402024038, PGSC0003DMG400037801, PGSC0003DMG400002680, PGSC0003DMG400012402, PGSC0003DMG400019786, PGSC0003DMG402028532, PGSC0003DMG400014376, PGSC0003DMG400038654, PGSC0003DMG400008628, PGSC0003DMG402000916, PGSC0003DMG400003981, PGSC0003DMG401028822, PGSC0003DMG400010880, PGSC0003DMG400024256, PGSC0003DMG400025939, PGSC0003DMG400022655, PGSC0003DMG400002758, PGSC0003DMG400000977, PGSC0003DMG400007313, PGSC0003DMG400030284, PGSC0003DMG400003962, PGSC0003DMG400013757, PGSC0003DMG400044612, PGSC0003DMG400046347, PGSC0003DMG400003912,
PGSC0003DMG400028526, PGSC0003DMG400015691, PGSC0003DMG400015903, PGSC0003DMG400044907, PGSC0003DMG400039507, SHKB, PGSC0003DMG402008678, PGSC0003DMG400009913, PGSC0003DMG400023403, PGSC0003DMG400027216, PGSC0003DMG400037037, PGSC0003DMG400025961, PGSC0003DMG400017060, PGSC0003DMG400018296, PGSC0003DMG400043969, PGSC0003DMG400008960, PGSC0003DMG400040774, PGSC0003DMG400039216, PGSC0003DMG400004904, PGSC0003DMG400012466, PGSC0003DMG400008691, PGSC0003DMG400021142, PGSC0003DMG402002024, PGSC0003DMG400008781, PGSC0003DMG401000506,
PGSC0003DMG400046312, PGSC0003DMG400016785, PGSC0003DMG400035504, PGSC0003DMG400001398, PGSC0003DMG400046430, PGSC0003DMG400000476, PGSC0003DMG400039466, PGSC0003DMG400029521, PGSC0003DMG400045968, PGSC0003DMG400043525, PGSC0003DMG400038505, PGSC0003DMG400009679, PGSC0003DMG400004994, PGSC0003DMG400017712, PGSC0003DMG400027818, PGSC0003DMG400001120, PGSC0003DMG400016601, PGSC0003DMG400011473, PGSC0003DMG400021146, PGSC0003DMG400043800, PGSC0003DMG400047303, PGSC0003DMG400005537, PGSC0003DMG400023710, PGSC0003DMG400043223, PGSC0003DMG400001530,
PGSC0003DMG400006301, PGSC0003DMG400045036, PGSC0003DMG400010573, PGSC0003DMG402029009, PGSC0003DMG400019832, PGSC0003DMG400025135, PGSC0003DMG401015043, PGSC0003DMG400019727, PGSC0003DMG400044927, PGSC0003DMG400019587, PGSC0003DMG400007291, PGSC0003DMG400035014, PGSC0003DMG400023754, PGSC0003DMG400020241, PGSC0003DMG400004519, PGSC0003DMG400042878, PGSC0003DMG400041467, PGSC0003DMG400008284, PGSC0003DMG400043567, PGSC0003DMG400040692, PGSC0003DMG400041715, PGSC0003DMG403013914, PGSC0003DMG400020679, PGSC0003DMG400021281, PGSC0003DMG400001694,
PGSC0003DMG400013488, PGSC0003DMG400016248, PGSC0003DMG400013975, PGSC0003DMG400027834, PGSC0003DMG400036507, PGSC0003DMG400038740, PGSC0003DMG400046525, PGSC0003DMG400020375, PGSC0003DMG400035227, PGSC0003DMG400028209, PGSC0003DMG400033634, PGSC0003DMG400034587, PGSC0003DMG400040226, PGSC0003DMG400005130, PGSC0003DMG400030962, PGSC0003DMG400037932, PGSC0003DMG400009946, PGSC0003DMG401016399, PGSC0003DMG400017145, PGSC0003DMG400013728, PGSC0003DMG400043837, PGSC0003DMG401020324, PGSC0003DMG400021838, PGSC0003DMG400018929, PGSC0003DMG400040884,
PGSC0003DMG400009349, PGSC0003DMG400030900, PGSC0003DMG400020510, PGSC0003DMG400001207, PGSC0003DMG400038255, PGSC0003DMG400000372, PGSC0003DMG401013245, PGSC0003DMG402010692, PGSC0003DMG400022139, PGSC0003DMG402007838, PGSC0003DMG400002687, PGSC0003DMG400014772, PGSC0003DMG400016388, PGSC0003DMG400045448, PGSC0003DMG400009142, PGSC0003DMG400039438, PGSC0003DMG400002248, PGSC0003DMG400005638, PGSC0003DMG400022173, PGSC0003DMG400019281, PGSC0003DMG400011819, PGSC0003DMG400047256, PGSC0003DMG400013653, PGSC0003DMG400022729, PGSC0003DMG400044470,
PGSC0003DMG400030778, PGSC0003DMG400021384, PGSC0003DMG400029208, PGSC0003DMG402027166, PGSC0003DMG400023623, PGSC0003DMG400018385, PGSC0003DMG400017051, PGSC0003DMG400014195, PGSC0003DMG400038577, PGSC0003DMG400036340, PGSC0003DMG400039006, PGSC0003DMG402008383, PGSC0003DMG400038898, PGSC0003DMG400014275, PGSC0003DMG400032550, PGSC0003DMG400020663, PGSC0003DMG400021996, PGSC0003DMG400047080, PGSC0003DMG400001257, PGSC0003DMG400000759, PGSC0003DMG400027479, PGSC0003DMG403027860, PGSC0003DMG400034785, PGSC0003DMG400015836, PGSC0003DMG400018742,
PGSC0003DMG400008907, PGSC0003DMG400023362, PGSC0003DMG400027072, PGSC0003DMG400038777, PGSC0003DMG400036693, PGSC0003DMG400027278, PGSC0003DMG400041155, PGSC0003DMG400014268, PGSC0003DMG400020288, PGSC0003DMG400041271, PGSC0003DMG402022150, PGSC0003DMG400014253, PGSC0003DMG400005791, PGSC0003DMG403002701, PGSC0003DMG400026953, PGSC0003DMG400022755, PGSC0003DMG400024366, PGSC0003DMG400031098, PGSC0003DMG400041368, PGSC0003DMG400014411, PGSC0003DMG400019465, PGSC0003DMG400035704, PGSC0003DMG400000910, PGSC0003DMG400037812, PGSC0003DMG400024326,
PGSC0003DMG401005859, PGSC0003DMG400000794, PGSC0003DMG400008957, PGSC0003DMG402012439, PGSC0003DMG400027369, PGSC0003DMG400002840, PGSC0003DMG402002283, PGSC0003DMG400041883, PGSC0003DMG400042848, PGSC0003DMG400038790, PGSC0003DMG400013282, PGSC0003DMG400005051, PGSC0003DMG400020237, PGSC0003DMG400037513, PGSC0003DMG400000797, PGSC0003DMG400013718, PGSC0003DMG400040311, PGSC0003DMG400034764, PGSC0003DMG400008740, PGSC0003DMG400028913, PGSC0003DMG400001763, PGSC0003DMG400008255, PGSC0003DMG400015636, PGSC0003DMG400041510, PGSC0003DMG400012186,
PGSC0003DMG400026846, PGSC0003DMG400015273, PGSC0003DMG400038164, PGSC0003DMG402020303, PGSC0003DMG400007312, PGSC0003DMG400035383, PGSC0003DMG400019142, PGSC0003DMG400022449, PGSC0003DMG400013352, PGSC0003DMG400038095, PGSC0003DMG400037739, PGSC0003DMG400011663, PGSC0003DMG400016666, PGSC0003DMG400020315, PGSC0003DMG400009052, PGSC0003DMG400018762, PGSC0003DMG400045450, PGSC0003DMG400009674, PGSC0003DMG400009010, PGSC0003DMG400018357, PGSC0003DMG400029979, PGSC0003DMG400008144, PGSC0003DMG400000347, PGSC0003DMG400022496, PGSC0003DMG400000741,
PGSC0003DMG400035894, PGSC0003DMG400043507, PGSC0003DMG402025150, PGSC0003DMG400001189, PGSC0003DMG400042369, PGSC0003DMG400024978, PGSC0003DMG400002076, PGSC0003DMG400036668, PGSC0003DMG400003094, PGSC0003DMG401004120, PGSC0003DMG400037460, PGSC0003DMG400023325, PGSC0003DMG400022528, PGSC0003DMG400010969, PGSC0003DMG400007258, PGSC0003DMG400044885, PGSC0003DMG400045539, PGSC0003DMG400045159, PGSC0003DMG402003005, PGSC0003DMG400038631, PGSC0003DMG400035904, PGSC0003DMG400039788, PGSC0003DMG400005560, PGSC0003DMG400013924, PGSC0003DMG400039128,
PGSC0003DMG400011091, PGSC0003DMG400026972, PGSC0003DMG400040252, PGSC0003DMG400046138, PGSC0003DMG400044662, PGSC0003DMG400032535, PGSC0003DMG400014799, PGSC0003DMG400008333, PGSC0003DMG400018751, PGSC0003DMG400018677, PGSC0003DMG401016309, PGSC0003DMG400027011, PGSC0003DMG400016219, PGSC0003DMG402029257, PGSC0003DMG402009228, PGSC0003DMG400041317, PGSC0003DMG400047053, PGSC0003DMG400038944, PGSC0003DMG400012697, PGSC0003DMG400047307, PGSC0003DMG400018779, PGSC0003DMG400007790, PGSC0003DMG400018213, PGSC0003DMG400018862, PGSC0003DMG400011256,
PGSC0003DMG400005888, PGSC0003DMG400042040, PGSC0003DMG400008738, PGSC0003DMG400022666, PGSC0003DMG400009061, PGSC0003DMG400018469, PGSC0003DMG400041278, PGSC0003DMG400038050, PGSC0003DMG400020013, PGSC0003DMG400043845, PGSC0003DMG400041303, PGSC0003DMG400003437, PGSC0003DMG400017780, PGSC0003DMG400000821, PGSC0003DMG400007867, PGSC0003DMG400041511, PGSC0003DMG400039234, PGSC0003DMG400023915, PGSC0003DMG400043740, PGSC0003DMG400015626, PGSC0003DMG400045097, PGSC0003DMG400040971, PGSC0003DMG400038935, PGSC0003DMG400013686, PGSC0003DMG401014450,
PGSC0003DMG400046159, PGSC0003DMG400012405, PGSC0003DMG400044636, PGSC0003DMG400043810, PGSC0003DMG400039641, PGSC0003DMG400008939, PGSC0003DMG400017510, PGSC0003DMG400005784, PGSC0003DMG400044981, PGSC0003DMG400025622, PGSC0003DMG400030416, PGSC0003DMG400015550, PGSC0003DMG400024861, PGSC0003DMG400017155, PGSC0003DMG400009721, PGSC0003DMG400038333, PGSC0003DMG400021347, PGSC0003DMG400017913, PGSC0003DMG400008123, PPO, PGSC0003DMG401007871, PGSC0003DMG400001676, PGSC0003DMG400034382, PGSC0003DMG400001495, Pain-1,
PGSC0003DMG401000076, PGSC0003DMG400020185, PGSC0003DMG400030630, PGSC0003DMG400040236, PGSC0003DMG400036987, PGSC0003DMG400024003, PGSC0003DMG400006087, PGSC0003DMG401015867, PGSC0003DMG400005036, PGSC0003DMG400029607, PGSC0003DMG400040463, PGSC0003DMG400024811, PGSC0003DMG400035571, PGSC0003DMG400027415, PGSC0003DMG400031281, PGSC0003DMG400040329, PGSC0003DMG400013692, PGSC0003DMG400003746, PGSC0003DMG400029899, PGSC0003DMG400006442, PGSC0003DMG400014009, PGSC0003DMG400008971, PGSC0003DMG400025819, PGSC0003DMG400018238, PGSC0003DMG400019584,
PGSC0003DMG400045357, PGSC0003DMG400035741, PGSC0003DMG400023441, PGSC0003DMG400036902, PGSC0003DMG400004430, PGSC0003DMG400022307, PGSC0003DMG400043499, PGSC0003DMG400025168, PGSC0003DMG400040488, PGSC0003DMG400001595, PGSC0003DMG400037985, PGSC0003DMG400022819, PGSC0003DMG400025789, PGSC0003DMG403012406, PGSC0003DMG400010092, PGSC0003DMG400039952, PGSC0003DMG400044174, PGSC0003DMG400014296, PGSC0003DMG400031377, PGSC0003DMG400032276, PGSC0003DMG400035099, PGSC0003DMG400008948, PGSC0003DMG400047132, PGSC0003DMG400014060, PGSC0003DMG400046243,
PGSC0003DMG400015483, PGSC0003DMG400000933, PGSC0003DMG402020126, PGSC0003DMG401030595, PGSC0003DMG400031809, PGSC0003DMG400035708, PGSC0003DMG400028088, PGSC0003DMG400014519, PGSC0003DMG402000083, PGSC0003DMG403018696, PGSC0003DMG400028511, PGSC0003DMG400021548, PGSC0003DMG400010042, PGSC0003DMG400014286, PGSC0003DMG401019682, PGSC0003DMG400035864, PGSC0003DMG400028618, PGSC0003DMG400008664, PGSC0003DMG400019658, PGSC0003DMG400014779, PGSC0003DMG400028815, PGSC0003DMG400037583, PGSC0003DMG400010701, PGSC0003DMG400000356, PGSC0003DMG400038066,
PGSC0003DMG400027871, PGSC0003DMG400035054, PGSC0003DMG400005895, PGSC0003DMG400009751, PGSC0003DMG402017416, PGSC0003DMG400002893, PGSC0003DMG400001976, PGSC0003DMG400028479, PGSC0003DMG400002313, PGSC0003DMG402007871, PGSC0003DMG400041453, PGSC0003DMG400025629, PGSC0003DMG400022747, PGSC0003DMG400023450, PGSC0003DMG400016250, PGSC0003DMG400029415, PGSC0003DMG400028558, PGSC0003DMG400036118, PGSC0003DMG400022081, PGSC0003DMG400041612, PGSC0003DMG400001322, PGSC0003DMG400029790, PGSC0003DMG400008120, PGSC0003DMG400037576, PGSC0003DMG400004213,
PGSC0003DMG401000007, PGSC0003DMG400009575, PGSC0003DMG401019961, PGSC0003DMG400003992, PGSC0003DMG400002722, PGSC0003DMG400016821, PGSC0003DMG400043389, PGSC0003DMG400001186, PGSC0003DMG400039652, PGSC0003DMG400038685, PGSC0003DMG400047199, PGSC0003DMG400039748, PGSC0003DMG400035349, PGSC0003DMG400036390, PGSC0003DMG401028565, PGSC0003DMG400039404, PGSC0003DMG400034416, PGSC0003DMG400021559, PGSC0003DMG400027681, PGSC0003DMG400044472, PGSC0003DMG400040225, PGSC0003DMG400002187, PGSC0003DMG402015209, PGSC0003DMG400007952, PGSC0003DMG400000084,
PGSC0003DMG400000016, PGSC0003DMG400042459, PGSC0003DMG400018492, PGSC0003DMG400026110, PGSC0003DMG400013054, PGSC0003DMG400044892, PGSC0003DMG400002785, PGSC0003DMG402013540, PMDR1, PGSC0003DMG400024587, PGSC0003DMG400032255, PGSC0003DMG400035883, PGSC0003DMG400011968, PGSC0003DMG400022025, PGSC0003DMG400030337, PGSC0003DMG400023838, PGSC0003DMG400042928, PGSC0003DMG400011163, PGSC0003DMG400003743, PGSC0003DMG400030731, PGSC0003DMG400010924, PGSC0003DMG400035903, PGSC0003DMG400004320, PGSC0003DMG400012813, PGSC0003DMG400013357,
PGSC0003DMG400013078, PGSC0003DMG400004078, PGSC0003DMG400030373, PGSC0003DMG400025743, PGSC0003DMG400036336, PGSC0003DMG400012191, PGSC0003DMG400035372, PGSC0003DMG400026958, PGSC0003DMG400043450, PGSC0003DMG402017980, PGSC0003DMG401024074, PGSC0003DMG400039178, PGSC0003DMG400024370, PGSC0003DMG400036819, PGSC0003DMG400020450, PGSC0003DMG400011287, PGSC0003DMG400036780, PGSC0003DMG400002565, PGSC0003DMG400021511, PGSC0003DMG400018916, PGSC0003DMG400026095, PGSC0003DMG400034982, PGSC0003DMG400026107, PGSC0003DMG400009399, PGSC0003DMG400020812,
PGSC0003DMG400024313, PGSC0003DMG400016423, PGSC0003DMG400016274, PGSC0003DMG400011836, PGSC0003DMG400019221, PGSC0003DMG402030729, PGSC0003DMG400034869, PGSC0003DMG400019166, PGSC0003DMG402027913, PGSC0003DMG400033641, PGSC0003DMG400021693, PGSC0003DMG400029106, PGSC0003DMG400031848, PGSC0003DMG400034805, PGSC0003DMG400012587, PGSC0003DMG400037011, PGSC0003DMG400043010, PGSC0003DMG400033052, PGSC0003DMG400007154, PGSC0003DMG400004909, PGSC0003DMG402010480, PGSC0003DMG403018219, PGSC0003DMG400035582, PGSC0003DMG400034458, PGSC0003DMG400024187,
PGSC0003DMG400030318, PGSC0003DMG401011224, PGSC0003DMG401021252, PGSC0003DMG400007876, PGSC0003DMG400026659, PGSC0003DMG400003792, PGSC0003DMG400003043, PGSC0003DMG400014277, PGSC0003DMG400032260, PGSC0003DMG400030823, PGSC0003DMG400002135, PGSC0003DMG400030345, PGSC0003DMG400045739, PGSC0003DMG400040110, PGSC0003DMG400031428, PGSC0003DMG400021777, PGSC0003DMG400025115, PGSC0003DMG400013431, PGSC0003DMG400037289, PGSC0003DMG401005575, PGSC0003DMG400004897, PGSC0003DMG400020248, PGSC0003DMG400005078, PGSC0003DMG402016926, PGSC0003DMG400017147,
PGSC0003DMG400036669, PGSC0003DMG400018502, PGSC0003DMG400010606, PGSC0003DMG400028104, PGSC0003DMG400039702, PGSC0003DMG400014585, PGSC0003DMG400026439, PGSC0003DMG400014770, PGSC0003DMG400028642, PGSC0003DMG400022985, PGSC0003DMG400041780, PGSC0003DMG400041459, PGSC0003DMG400028360, PGSC0003DMG400023458, PGSC0003DMG400006887, PGSC0003DMG400031868, PGSC0003DMG400022549, PGSC0003DMG400015500, PGSC0003DMG400022727, PGSC0003DMG400005376, PGSC0003DMG400044293, PGSC0003DMG400034420, PGSC0003DMG400001266, PGSC0003DMG400028635, PGSC0003DMG400013730,
PGSC0003DMG400041697, PGSC0003DMG400040458, PGSC0003DMG400039874, PGSC0003DMG400039634, PGSC0003DMG401023823, PGSC0003DMG400012559, PGSC0003DMG402031436, PGSC0003DMG401017380, PGSC0003DMG400037705, PGSC0003DMG400008198, PGSC0003DMG400023260, PGSC0003DMG400012217, PGSC0003DMG400006006, PGSC0003DMG402008541, PGSC0003DMG400045873, PGSC0003DMG401010449, PGSC0003DMG400010228, PGSC0003DMG400042984, PGSC0003DMG400021348, PGSC0003DMG401017962, PGSC0003DMG400042642, PGSC0003DMG402010449, PGSC0003DMG400009097, PGSC0003DMG400001597, PGSC0003DMG400023828,
PGSC0003DMG400006832, PGSC0003DMG400006531, PGSC0003DMG400044584, PGSC0003DMG400011083, PGSC0003DMG400016920, PGSC0003DMG402025764, PGSC0003DMG400017599, PGSC0003DMG400012822, PGSC0003DMG401009863, PGSC0003DMG400012589, PGSC0003DMG400027393, PGSC0003DMG400041049, PGSC0003DMG400043482, PGSC0003DMG400014563, PGSC0003DMG400008088, PGSC0003DMG400034334, PGSC0003DMG400039064, PGSC0003DMG400021235, PGSC0003DMG400020868, PGSC0003DMG401011813, PGSC0003DMG400035310, PGSC0003DMG400040428, PGSC0003DMG400002994, PGSC0003DMG400043766, PGSC0003DMG400028746,
PGSC0003DMG400037704, PGSC0003DMG400017411, PGSC0003DMG401017626, PGSC0003DMG400019163, PGSC0003DMG400024466, PGSC0003DMG400019996, PGSC0003DMG400037612, PGSC0003DMG400001789, PGSC0003DMG400000949, PGSC0003DMG400006555, PGSC0003DMG400034667, PGSC0003DMG400010694, PGSC0003DMG400031472, PGSC0003DMG400016149, PGSC0003DMG400024920, PGSC0003DMG402020091, PGSC0003DMG400020246, PGSC0003DMG400003423, PGSC0003DMG400026393, PGSC0003DMG400016218, PGSC0003DMG402010071, PGSC0003DMG400043945, PGSC0003DMG400043926, PGSC0003DMG400029888, PGSC0003DMG400037225,
PGSC0003DMG400001659, PGSC0003DMG400044903, PGSC0003DMG400044198, PGSC0003DMG400020947, PGSC0003DMG400039949, PGSC0003DMG400029559, PGSC0003DMG400012273, PGSC0003DMG400031769, PGSC0003DMG400014208, PGSC0003DMG400004674, PGSC0003DMG400046906, PGSC0003DMG400015857, PGSC0003DMG401000567, PGSC0003DMG400042486, PGSC0003DMG400007366, PGSC0003DMG400030789, PGSC0003DMG400008828, PGSC0003DMG400044361, PGSC0003DMG400015659, PGSC0003DMG400015809, PGSC0003DMG400017776, PGSC0003DMG400045939, PGSC0003DMG402009815, PGSC0003DMG400024409, PGSC0003DMG400044845,
PGSC0003DMG400021589, PGSC0003DMG400039321, PGSC0003DMG400028301, PGSC0003DMG400003450, PGSC0003DMG400046587, PGSC0003DMG400044748, PGSC0003DMG400040976, PGSC0003DMG400025096, PGSC0003DMG400042441, PGSC0003DMG400001838, PGSC0003DMG400007337, PGSC0003DMG400006160, PGSC0003DMG400000810, PGSC0003DMG400005875, PGSC0003DMG401007628, PGSC0003DMG400016715, PGSC0003DMG400007861, PGSC0003DMG402018475, PGSC0003DMG400000349, PGSC0003DMG400036520, PGSC0003DMG400015934, PGSC0003DMG400014182, PGSC0003DMG401013916, PGSC0003DMG401027033, PGSC0003DMG402003979,
PGSC0003DMG400014130, PGSC0003DMG400008325, PGSC0003DMG402024510, PGSC0003DMG400036053, PGSC0003DMG400016553, PGSC0003DMG400002415, PGSC0003DMG400003701, PGSC0003DMG400000139, PGSC0003DMG400019329, PGSC0003DMG400002225, PGSC0003DMG401024894, PGSC0003DMG400007344, PGSC0003DMG400045286, PGSC0003DMG400045910, PGSC0003DMG400007334, PGSC0003DMG400002627, PGSC0003DMG400037357, PGSC0003DMG400030578, PGSC0003DMG400006048, PGSC0003DMG400009881, PGSC0003DMG400008676, PGSC0003DMG400024046, PGSC0003DMG400023928, PGSC0003DMG400000696

Regulon: PGSC0003DMG400017223 targets
